UMP biosynthesis via salvage pathway in Kocuria marina subsp. indica

Class: Pyrimidine metabolism. Proteins placed by automatic annotation (unreviewed entries).

Sub-pathway: UMP from uracil
Step 1 of 1: uracil phosphoribosyltransferase (EC 2.4.2.9). Genes: upp (SAMN06296028_10221, A0A1X7C9G9)
  UMP + diphosphate = 5-phospho-alpha-D-ribose 1-diphosphate + uracil [RHEA:13017]
